Phosphatidylcholine biosynthesis in Amblyomma triste

Class: Phospholipid metabolism. Proteins placed by automatic annotation (unreviewed entries).

Other members. Genes: A0A023GIP5
